Organism: Vagococcus vulneris. Proteins placed by automatic annotation (unreviewed entries).

Sub-pathway: AMP from IMP
Step 1 of 2: adenylosuccinate synthase (EC 6.3.4.4). Genes: purA (CBF37_09890, A0A429ZUM5)
  IMP + L-aspartate + GTP = N(6)-(1,2-dicarboxyethyl)-AMP + GDP + phosphate + 2 H(+) [RHEA:15753]
Step 2 of 2: adenylosuccinate lyase (EC 4.3.2.2). Genes: CBF37_07860 (A0A429ZXC4)
  N(6)-(1,2-dicarboxyethyl)-AMP = fumarate + AMP [RHEA:16853]
  (2S)-2-[5-amino-1-(5-phospho-beta-D-ribosyl)imidazole-4-carboxamido]succinate = 5-amino-1-(5-phospho-beta-D-ribosyl)imidazole-4-carboxamide + fumarate [RHEA:23920]
Step 2 of 2: adenylosuccinate lyase (EC 4.3.2.2). Genes: CBF37_02385 (A0A430A179)
  (2S)-2-[5-amino-1-(5-phospho-beta-D-ribosyl)imidazole-4-carboxamido]succinate = 5-amino-1-(5-phospho-beta-D-ribosyl)imidazole-4-carboxamide + fumarate [RHEA:23920]
  N(6)-(1,2-dicarboxyethyl)-AMP = fumarate + AMP [RHEA:16853]

Pathway: AMP biosynthesis via de novo pathway (purine metabolism) in Vagococcus vulneris.
